GMP biosynthesis in Paracidovorax wautersii

Class: Purine metabolism. Proteins placed by automatic annotation (unreviewed entries).

Sub-pathway: GMP from XMP (L-Gln route)
Step 1 of 1: GMP synthase (glutamine-hydrolyzing) (EC 6.3.5.2). Genes: guaA (SAMN04489711_11813, A0A1I2GZM4)
  XMP + L-glutamine + ATP + H2O = GMP + L-glutamate + AMP + diphosphate + 2 H(+) [RHEA:11680]
